Glutamine biosynthesis in Oceanithermus profundus DSM 14977

Genome GCF_000183745.1 (Deinococcota); 5 of 6 orthologous groups present.

- GdhA, Glutamate dehydrogenase (COG0334; EC 1.4.1.2;EC 1.4.1.4): OCEPR_RS08405 (WP_013458289.1, 427 aa), OCEPR_RS08410 (WP_013458290.1, 423 aa)
- GlnA, Glutamine synthetase (COG0174; EC 6.3.1.2): OCEPR_RS04445 (WP_013457512.1, 446 aa), OCEPR_RS09980 (WP_013458597.1, 461 aa)
- GltB1, Glutamate synthase domain 1 (COG0067; EC 1.4.1.13): OCEPR_RS05880 (WP_013457795.1, 1527 aa)
- GltB2, Glutamate synthase domain 2 (COG0069; EC 1.4.1.13): OCEPR_RS05880 (WP_013457795.1, 1527 aa)
- GltB3, Glutamate synthase domain 3 (COG0070; EC 1.4.1.13): OCEPR_RS05880 (WP_013457795.1, 1527 aa)
Not found in this genome: GltD (COG0493)
